Organism: Thermosulfurimonas marina. Proteins placed by automatic annotation (unreviewed entries).

Sub-pathway: N(2)-acetyl-L-ornithine from L-glutamate
Step 1 of 4: amino-acid N-acetyltransferase (EC 2.3.1.1); glutamate N-acetyltransferase (EC 2.3.1.35). Genes: argJ (FVE67_05835, A0A6H1WTA4)
  L-glutamate + acetyl-CoA = N-acetyl-L-glutamate + CoA + H(+) [RHEA:24292]
  N(2)-acetyl-L-ornithine + L-glutamate = N-acetyl-L-glutamate + L-ornithine [RHEA:15349]
Step 2 of 4: acetylglutamate kinase (EC 2.7.2.8). Genes: argB (FVE67_08635, A0A6H1WUM1)
  N-acetyl-L-glutamate + ATP = N-acetyl-L-glutamyl 5-phosphate + ADP [RHEA:14629]
Step 3 of 4: N-acetyl-gamma-glutamyl-phosphate reductase (EC 1.2.1.38). Genes: argC (FVE67_03970, A0A6H1WS71)
  N-acetyl-L-glutamate 5-semialdehyde + phosphate + NADP(+) = N-acetyl-L-glutamyl 5-phosphate + NADPH + H(+) [RHEA:21588]
Step 4 of 4: acetylornithine transaminase (EC 2.6.1.11). Genes: argD (FVE67_06590, A0A6H1WTP1)
  N(2)-acetyl-L-ornithine + 2-oxoglutarate = N-acetyl-L-glutamate 5-semialdehyde + L-glutamate [RHEA:18049]

Sub-pathway: carbamoyl phosphate from bicarbonate
Step 1 of 1: carbamoyl-phosphate synthase (glutamine-hydrolyzing) (EC 6.3.5.5). Genes: carA (FVE67_05855, A0A6H1WUV3)
  hydrogencarbonate + L-glutamine + 2 ATP + H2O = carbamoyl phosphate + L-glutamate + 2 ADP + phosphate + 2 H(+) [RHEA:18633]
  L-glutamine + H2O = L-glutamate + NH4(+) [RHEA:15889]
Step 1 of 1: carbamoyl-phosphate synthase (glutamine-hydrolyzing) (EC 6.3.5.5); carbamoyl-phosphate synthase (ammonia) (EC 6.3.4.16). Genes: carB (FVE67_08265, A0A6H1WU98)
  hydrogencarbonate + L-glutamine + 2 ATP + H2O = carbamoyl phosphate + L-glutamate + 2 ADP + phosphate + 2 H(+) [RHEA:18633]
  hydrogencarbonate + NH4(+) + 2 ATP = carbamoyl phosphate + 2 ADP + phosphate + 2 H(+) [RHEA:18029]

Sub-pathway: L-arginine from L-ornithine and carbamoyl phosphate
Step 2 of 3: argininosuccinate synthase (EC 6.3.4.5). Genes: argG (FVE67_01180, A0A6H1WQP9)
  L-citrulline + L-aspartate + ATP = 2-(N(omega)-L-arginino)succinate + AMP + diphosphate + H(+) [RHEA:10932]
Step 3 of 3: argininosuccinate lyase (EC 4.3.2.1). Genes: argH (FVE67_05625, A0A6H1WT65)
  2-(N(omega)-L-arginino)succinate = fumarate + L-arginine [RHEA:24020]

Pathway: L-arginine biosynthesis (amino-acid biosynthesis) in Thermosulfurimonas marina.
